Organism: Treponema peruense. Proteins placed by automatic annotation (unreviewed entries).

Sub-pathway: (S)-dihydroorotate from bicarbonate
Step 1 of 3: carbamoyl-phosphate synthase (glutamine-hydrolyzing) (EC 6.3.5.5); glutaminase (EC 3.5.1.2). Genes: carA (IWA51_12480, A0A7T3V4W4)
  hydrogencarbonate + L-glutamine + 2 ATP + H2O = carbamoyl phosphate + L-glutamate + 2 ADP + phosphate + 2 H(+) [RHEA:18633]
  L-glutamine + H2O = L-glutamate + NH4(+) [RHEA:15889]
Step 1 of 3: carbamoyl-phosphate synthase (glutamine-hydrolyzing) (EC 6.3.5.5); carbamoyl-phosphate synthase (ammonia) (EC 6.3.4.16). Genes: carB (IWA51_12475, A0A7T3V556)
  hydrogencarbonate + L-glutamine + 2 ATP + H2O = carbamoyl phosphate + L-glutamate + 2 ADP + phosphate + 2 H(+) [RHEA:18633]
  hydrogencarbonate + NH4(+) + 2 ATP = carbamoyl phosphate + 2 ADP + phosphate + 2 H(+) [RHEA:18029]
Step 2 of 3: aspartate carbamoyltransferase (EC 2.1.3.2). Genes: pyrB (IWA51_01270, A0A7T3RDZ3)
  carbamoyl phosphate + L-aspartate = N-carbamoyl-L-aspartate + phosphate + H(+) [RHEA:20013]

Sub-pathway: UMP from orotate
Step 1 of 2: orotate phosphoribosyltransferase (EC 2.4.2.10). Genes: pyrE (IWA51_00120, A0A7T3V535)
  orotidine 5'-phosphate + diphosphate = orotate + 5-phospho-alpha-D-ribose 1-diphosphate [RHEA:10380]
Step 2 of 2: orotidine-5'-phosphate decarboxylase (EC 4.1.1.23). Genes: pyrF (IWA51_12130, A0A7T3RDA2)
  orotidine 5'-phosphate + H(+) = UMP + CO2 [RHEA:11596]

Not placed at a step:
Member. Genes: pyrD (IWA51_08340, A0A7T3V4B4)
  (S)-dihydroorotate + A = orotate + AH2 [RHEA:18073]

Pathway: UMP biosynthesis via de novo pathway (pyrimidine metabolism) in Treponema peruense.
